UMP biosynthesis via salvage pathway in Novacetimonas cocois

Class: Pyrimidine metabolism. Proteins placed by automatic annotation (unreviewed entries).

Sub-pathway: UMP from uracil
Step 1 of 1: uracil phosphoribosyltransferase (EC 2.4.2.9). Genes: upp (NJLHNGOC_00760, A0A365Z0W7)
  UMP + diphosphate = 5-phospho-alpha-D-ribose 1-diphosphate + uracil [RHEA:13017]
